Scf00983.g23111 targets
Utricularia gibba, PlantRegMap

Method: promoter scan with the factor's binding motif, no further support

Genes with the motif in their promoter (325):
ctg09925.g26572, ctg11806.g26773, ctg13091.g26891, ctg13998.g26970, ctg22019.g27462, ctg22098.g27469, ctg25126.g27596, ctg30019.g27774, ctg30796.g27796, ctg45686.g28200, Scf00001.g114, Scf00001.g332, Scf00001.g365, Scf00001.g39, Scf00002.g478, Scf00003.g637, Scf00003.g696, Scf00003.g697, Scf00004.g821, Scf00004.g829, Scf00004.g841, Scf00004.g842, Scf00005.g972, Scf00005.g976, Scf00006.g1129,
Scf00006.g1153, Scf00007.g1258, Scf00007.g1259, Scf00009.g1489, Scf00010.g1588, Scf00011.g1745, Scf00011.g1746, Scf00011.g1785, Scf00012.g1845, Scf00014.g2078, Scf00014.g2122, Scf00015.g2201, Scf00016.g2393, Scf00017.g2441, Scf00018.g2524, Scf00018.g2613, Scf00020.g2852, Scf00021.g2930, Scf00021.g2965, Scf00022.g3058, Scf00023.g3128, Scf00024.g3214, Scf00024.g3215, Scf00025.g3339, Scf00027.g3515,
Scf00031.g3895, Scf00033.g4064, Scf00033.g4092, Scf00034.g4112, Scf00035.g4209, Scf00041.g4772, Scf00041.g4773, Scf00042.g4832, Scf00042.g4838, Scf00043.g4927, Scf00043.g4946, Scf00043.g4954, Scf00043.g4958, Scf00044.g5000, Scf00046.g5158, Scf00047.g5234, Scf00048.g5346, Scf00049.g5375, Scf00052.g5639, Scf00055.g5800, Scf00055.g5829, Scf00056.g5899, Scf00057.g5958, Scf00057.g5998, Scf00057.g5999,
Scf00059.g6142, Scf00060.g6178, Scf00060.g6184, Scf00061.g6283, Scf00062.g6300, Scf00068.g6670, Scf00068.g6671, Scf00068.g6705, Scf00072.g6907, Scf00073.g6943, Scf00075.g7041, Scf00076.g7089, Scf00077.g7146, Scf00079.g7269, Scf00081.g7385, Scf00084.g7601, Scf00086.g7727, Scf00087.g7744, Scf00087.g7759, Scf00087.g7760, Scf00087.g7775, Scf00087.g7776, Scf00092.g8011, Scf00095.g8183, Scf00095.g8227,
Scf00099.g8399, Scf00101.g8477, Scf00101.g8478, Scf00101.g8495, Scf00101.g8515, Scf00105.g8718, Scf00105.g8732, Scf00107.g8827, Scf00107.g8830, Scf00108.g8842, Scf00108.g8848, Scf00111.g9024, Scf00116.g9240, Scf00117.g9310, Scf00118.g9364, Scf00120.g9459, Scf00121.g9500, Scf00122.g9536, Scf00123.g9613, Scf00125.g9686, Scf00127.g9783, Scf00128.g9810, Scf00128.g9829, Scf00129.g9865, Scf00130.g9909,
Scf00131.g9955, Scf00133.g10025, Scf00133.g10039, Scf00133.g10040, Scf00139.g10233, Scf00140.g10277, Scf00145.g10449, Scf00146.g10480, Scf00147.g10500, Scf00148.g10564, Scf00155.g10810, Scf00157.g10930, Scf00158.g10942, Scf00162.g11110, Scf00164.g11222, Scf00169.g11383, Scf00172.g11451, Scf00180.g11679, Scf00184.g11783, Scf00186.g11870, Scf00187.g11900, Scf00192.g12046, Scf00192.g12061, Scf00193.g12100, Scf00195.g12150,
Scf00196.g12178, Scf00196.g12208, Scf00200.g12325, Scf00203.g12424, Scf00203.g12441, Scf00203.g12451, Scf00204.g12481, Scf00204.g12483, Scf00208.g12616, Scf00212.g12715, Scf00218.g12948, Scf00224.g13091, Scf00230.g13284, Scf00231.g13309, Scf00241.g13566, Scf00241.g13567, Scf00242.g13587, Scf00250.g13789, Scf00250.g13790, Scf00255.g13920, Scf00259.g13993, Scf00264.g14107, Scf00264.g14112, Scf00264.g14113, Scf00266.g14171,
Scf00270.g14284, Scf00278.g14484, Scf00282.g14594, Scf00282.g14595, Scf00285.g14652, Scf00285.g14663, Scf00286.g14681, Scf00293.g14821, Scf00302.g15054, Scf00305.g15127, Scf00331.g15645, Scf00337.g15761, Scf00349.g16015, Scf00354.g16135, Scf00358.g16198, Scf00358.g16208, Scf00359.g16224, Scf00362.g16288, Scf00362.g16297, Scf00368.g16397, Scf00371.g16455, Scf00373.g16481, Scf00376.g16551, Scf00387.g16761, Scf00390.g16813,
Scf00397.g16944, Scf00400.g17007, Scf00400.g17008, Scf00403.g17060, Scf00406.g17119, Scf00412.g17219, Scf00412.g17220, Scf00412.g17225, Scf00419.g17359, Scf00428.g17509, Scf00433.g17597, Scf00447.g17836, Scf00448.g17843, Scf00448.g17852, Scf00448.g17853, Scf00450.g17891, Scf00450.g17892, Scf00459.g18049, Scf00465.g18114, Scf00474.g18270, Scf00475.g18274, Scf00483.g18399, Scf00487.g18471, Scf00487.g18487, Scf00487.g18488,
Scf00489.g18532, Scf00489.g18533, Scf00491.g18562, Scf00517.g18926, Scf00519.g18948, Scf00520.g18969, Scf00528.g19049, Scf00535.g19143, Scf00536.g19155, Scf00536.g19156, Scf00540.g19200, Scf00543.g19259, Scf00544.g19272, Scf00548.g19320, Scf00549.g19330, Scf00555.g19409, Scf00570.g19601, Scf00598.g19915, Scf00601.g19955, Scf00601.g19956, Scf00603.g19992, Scf00608.g20046, Scf00632.g20273, Scf00632.g20274, Scf00640.g20350,
Scf00648.g20441, Scf00662.g20589, Scf00663.g20599, Scf00665.g20619, Scf00671.g20683, Scf00680.g20752, Scf00691.g20858, Scf00691.g20859, Scf00698.g20917, Scf00702.g20962, Scf00723.g21157, Scf00723.g21158, Scf00745.g21366, Scf00749.g21400, Scf00750.g21409, Scf00767.g21575, Scf00776.g21660, Scf00776.g21661, Scf00788.g21768, Scf00798.g21845, Scf00808.g21934, Scf00812.g21954, Scf00827.g22069, Scf00840.g22159, Scf00841.g22166,
Scf00853.g22277, Scf00854.g22284, Scf00864.g22337, Scf00911.g22666, Scf00953.g22927, Scf00955.g22942, Scf00958.g22965, Scf00977.g23073, Scf00993.g23161, Scf01026.g23333, Scf01039.g23407, Scf01041.g23422, Scf01057.g23498, Scf01076.g23604, Scf01080.g23620, Scf01123.g23818, Scf01124.g23825, Scf01140.g23901, Scf01195.g24120, Scf01237.g24264, Scf01241.g24277, Scf01255.g24313, Scf01259.g24331, Scf01266.g24354, Scf01272.g24367,
Scf01295.g24428, Scf01312.g24478, Scf01318.g24498, Scf01511.g24973, Scf01520.g24992, Scf01520.g24993, Scf01631.g25157, Scf01635.g25162, Scf01680.g25224, Scf01707.g25261, Scf01866.g25434, Scf01873.g25441, Scf01994.g25554, Scf02162.g25695, Scf02250.g25740, Scf02278.g25752, Scf02487.g25884, Scf02648.g25958, Scf02852.g26036, Scf03076.g26117, Scf03076.g26118, Scf03863.g26311, Scf04534.g26488, Scf04534.g26489, Scf04640.g26517
